# Oxidative phosphorylation - Caldimonas aquatica
KEGG pathway saqa00190
Organism: Caldimonas aquatica (Prokaryotes > Bacteria > Betaproteobacteria > Caldimonas)
Genes are placed on KEGG's reference pathway by orthology. The organism may not use every step.
Class: Metabolism > Energy metabolism

## Reactions
* Succinate + Quinone => Fumarate + Hydroquinone. Quinone + Succinate <=> Hydroquinone + Fumarate (R02164, EC 1.3.5.1). Catalysed by succinate dehydrogenase flavoprotein subunit: sdhA (OMP39_05455); succinate dehydrogenase iron-sulfur subunit: OMP39_05460; succinate dehydrogenase cytochrome b subunit: sdhC (OMP39_05445); succinate dehydrogenase membrane anchor subunit: sdhD (OMP39_05450).
* Ubiquinone + NADH + H+ => Ubiquinol + NAD+. Ubiquinone + NADH + H+ + 4 H+ <=> Ubiquinol + NAD+ + 4 H+ (R11945, EC 7.1.1.2). Catalysed by NADH-quinone oxidoreductase subunit A: OMP39_09845; NADH-quinone oxidoreductase subunit B: OMP39_09840; NADH-quinone oxidoreductase subunit C: OMP39_09835; NADH-quinone oxidoreductase subunit D: OMP39_09830; NADH-quinone oxidoreductase subunit E: nuoE (OMP39_09825); NADH-quinone oxidoreductase subunit F: nuoF (OMP39_09820); NADH-quinone oxidoreductase subunit G: nuoG (OMP39_09815); NADH-quinone oxidoreductase subunit H: nuoH (OMP39_09810); NADH-quinone oxidoreductase subunit I: nuoI (OMP39_09805); NADH-quinone oxidoreductase subunit J: OMP39_09800; NADH-quinone oxidoreductase subunit K: nuoK (OMP39_09795); NADH-quinone oxidoreductase subunit L: nuoL (OMP39_09790); NADH-quinone oxidoreductase subunit M: OMP39_09785; NADH-quinone oxidoreductase subunit N: nuoN (OMP39_09780).

## Other genes on the map
* petA (OMP39_02185): ubiquinol-cytochrome c reductase iron-sulfur subunit [K00411; EC 7.1.1.8]
* OMP39_02190: cytochrome bc complex cytochrome b subunit [K00412]
* OMP39_02195: cytochrome c1 [K00413]
* cyoE (OMP39_03070): heme o synthase [K02257; EC 2.5.1.141]
* OMP39_03045: cytochrome c oxidase subunit 3 [K02276; EC 7.1.1.9]
* OMP39_01770: cbb3-type cytochrome c oxidase subunit I [K02274; EC 7.1.1.9]
* ctaD (OMP39_03025): cytochrome c oxidase subunit I [K02274; EC 7.1.1.9]
* ctaD (OMP39_10260): cytochrome c oxidase subunit I [K15408; EC 7.1.1.9]
* OMP39_01775: cytochrome C oxidase subunit II [K02275; EC 7.1.1.9]
* coxB (OMP39_03020): cytochrome c oxidase subunit II [K02275; EC 7.1.1.9]
* coxB (OMP39_10255): cytochrome c oxidase subunit II [K02275; EC 7.1.1.9]
* OMP39_03035: cytochrome c oxidase assembly protein [K02258]
* OMP39_03065: COX15/CtaA family protein [K02259; EC 1.17.99.9]
* ccoN (OMP39_09200): cytochrome-c oxidase, cbb3-type subunit I [K00404; EC 7.1.1.9]
* ccoO (OMP39_09195): cytochrome-c oxidase, cbb3-type subunit II [K00405]
* OMP39_09190: cbb3-type cytochrome c oxidase subunit 3 [K00407]
* ccoP (OMP39_09185): cytochrome-c oxidase, cbb3-type subunit III [K00406]
* OMP39_10115: cytochrome ubiquinol oxidase subunit I [K00425; EC 7.1.1.7]
* OMP39_10120: cytochrome d ubiquinol oxidase subunit II [K00426; EC 7.1.1.7]
* OMP39_09915: c-type cytochrome [K08738]
* atpA (OMP39_13940): F0F1 ATP synthase subunit alpha [K02111; EC 7.1.2.2, 7.2.2.1]
* atpD (OMP39_13930): F0F1 ATP synthase subunit beta [K02112; EC 7.1.2.2, 7.2.2.1]
* atpG (OMP39_13935): F0F1 ATP synthase subunit gamma [K02115]
* OMP39_13945: F0F1 ATP synthase subunit delta [K02113]
* OMP39_13925: F0F1 ATP synthase subunit epsilon [K02114]
* atpB (OMP39_13960): F0F1 ATP synthase subunit A [K02108]
* OMP39_13950: F0F1 ATP synthase subunit B [K02109]
* atpE (OMP39_13955): F0F1 ATP synthase subunit C [K02110]
* ppa (OMP39_06505): inorganic diphosphatase [K01507; EC 3.6.1.1]
* ppk1 (OMP39_04465): polyphosphate kinase 1 [K00937; EC 2.7.4.1]

## Modules complete in this genome
* Cytochrome c oxidase, cbb3-type (M00156)
* NADH:quinone oxidoreductase, prokaryotes (M00144)
* Succinate dehydrogenase, prokaryotes (M00149)
* Cytochrome bc1 complex respiratory unit (M00151)
* Cytochrome c oxidase, prokaryotes (M00155)
* F-type ATPase, prokaryotes and chloroplasts (M00157)
